Organism: Hordeum vulgare
Source: MapMan bin assignment (PLAZA 5.0)

TFIIa basal factor heterodimer (6):
Horvu_MOREX_1H01G024200, Horvu_MOREX_1H01G223300, Horvu_MOREX_3H01G141000, Horvu_MOREX_3H01G703800, Horvu_MOREX_3H01G703900, Horvu_MOREX_5H01G621100

Basal factor (1):
Horvu_MOREX_5H01G487600

TFIIe basal factor heterodimer (4):
Horvu_MOREX_3H01G041200, Horvu_MOREX_3H01G690000, Horvu_MOREX_4H01G441800, Horvu_MOREX_6H01G389800

TFIIf basal factor heterodimer (4):
Horvu_MOREX_4H01G349700, Horvu_MOREX_1H01G501700, Horvu_MOREX_1H01G222400, Horvu_MOREX_3H01G455300

TFIIh basal factor complex (12):
Horvu_MOREX_1H01G027000, Horvu_MOREX_1H01G124900, Horvu_MOREX_1H01G397400, Horvu_MOREX_2H01G532800, Horvu_MOREX_2H01G737800, Horvu_MOREX_3H01G379500, Horvu_MOREX_3H01G574400, Horvu_MOREX_4H01G071200, Horvu_MOREX_4H01G534500, Horvu_MOREX_6H01G095400, Horvu_MOREX_7H01G146300, Horvu_MOREX_7H01G406400

TATA box-binding protein (TBP) regulation (4):
Horvu_MOREX_4H01G212800, Horvu_MOREX_1H01G433200, Horvu_MOREX_1H01G616600, Horvu_MOREX_3H01G608100

SNAP snRNA factor complex (3):
Horvu_MOREX_5H01G451800, Horvu_MOREX_5H01G097600, Horvu_MOREX_3H01G577000

MapMan bin: RNA biosynthesis > RNA polymerase II-dependent transcription > transcription initiation
Identifier: 15.3.3
Parent bin: RNA biosynthesis > RNA polymerase II-dependent transcription
Child terms with annotated genes: RNA biosynthesis > RNA polymerase II-dependent transcription > transcription initiation > TFIIa basal transcription factor heterodimer (6); RNA biosynthesis > RNA polymerase II-dependent transcription > transcription initiation > basal transcription factor (TFIIb) (1); RNA biosynthesis > RNA polymerase II-dependent transcription > transcription initiation > TFIIe basal transcription factor heterodimer (4); RNA biosynthesis > RNA polymerase II-dependent transcription > transcription initiation > TFIIf basal transcription factor heterodimer (4); RNA biosynthesis > RNA polymerase II-dependent transcription > transcription initiation > TFIIh basal transcription factor complex (12); RNA biosynthesis > RNA polymerase II-dependent transcription > transcription initiation > TATA box-binding protein (TBP) regulation (4); RNA biosynthesis > RNA polymerase II-dependent transcription > transcription initiation > SNAP snRNA transcription factor complex (3)
